Pathway: Carbapenem biosynthesis - Streptomyces xanthii
KEGG pathway sxn00332
Organism: Streptomyces xanthii (Prokaryotes > Bacteria > Actinomycetota > Streptomyces)
Genes are placed on KEGG's reference pathway by orthology. The organism may not use every step.
Class: Metabolism > Biosynthesis of other secondary metabolites

Carbapenems are broad-spectrum beta-lactam antibiotics, which are often considered as the antibiotics of last resort. A naturally occurring carbapenem, thienamycin, was first discovered in Streptomyces cattleya. This diagram shows how a simple carbapenem, carbapenem-3-carboxylate, is synthesized from malonyl-CoA and pyrroline-5-carboxylate. For structurally complex carbapenems, such as thienamycin, olivanic acid, epi-thienamycin and carbapenems of the OA-6129 group, uncertainty remains about the mechanism and timing for the inversion of the C-5 carbapenam bridgehead, the desaturation of the C-2/C-3 bond and the attachment of the C-2 and C-6 side chains.

Reactions
* L-Glutamate => L-Glutamyl 5-phosphate. ATP + L-Glutamate <=> ADP + L-Glutamyl 5-phosphate (R00239, EC 2.7.2.11). Catalysed by glutamate 5-kinase: IAG42_23725.
* L-Glutamyl 5-phosphate => L-Glutamate 5-semialdehyde. L-Glutamate 5-semialdehyde + Orthophosphate + NADP+ <=> L-Glutamyl 5-phosphate + NADPH + H+ (R03313, EC 1.2.1.41). Catalysed by glutamate-5-semialdehyde dehydrogenase: IAG42_23735.
